1-deoxy-D-xylulose 5-phosphate biosynthesis in Halomonas nitroreducens

Class: Metabolic intermediate biosynthesis. Proteins placed by automatic annotation (unreviewed entries).

Sub-pathway: 1-deoxy-D-xylulose 5-phosphate from D-glyceraldehyde 3-phosphate and pyruvate
Step 1 of 1: 1-deoxy-D-xylulose-5-phosphate synthase (EC 2.2.1.7). Genes: dxs (EKG36_05745, A0A431V7T7)
  D-glyceraldehyde 3-phosphate + pyruvate + H(+) = 1-deoxy-D-xylulose 5-phosphate + CO2 [RHEA:12605]
